N(7)-methylguanine-tRNA biosynthesis in Phreatobacter aquaticus

Class: tRNA modification. Proteins placed by automatic annotation (unreviewed entries).

Member: tRNA (guanine(46)-N(7))-methyltransferase (EC 2.1.1.33). Genes: trmB (E8L99_11895, A0A4D7QM59)
  guanosine(46) in tRNA + S-adenosyl-L-methionine = N(7)-methylguanosine(46) in tRNA + S-adenosyl-L-homocysteine [RHEA:42708]
